One subsystem of 16bestgem Saccharina latissima FEMALE, a genome-scale metabolic model of Saccharina latissima: 4 reactions and 16 genes.

- (S)-malate ⇌ fumarate + H2O in the cytosol. (S)-Malate hydro-lyase, encoded by (S_latissima_F_contig498_12497_1) or (S_latissima_F_contig118_1420_1) or (S_latissima_F_contig741_15277_1) or (S_latissima_F_contig21_6369_1).
- a menaquinol + fumarate ⇌ a menaquinone + succinate in the cytosol. FRD, encoded by (S_latissima_F_contig518_12859_1) or (S_latissima_F_contig178_4964_1) or (S_latissima_F_contig1068_562_1) or (S_latissima_F_contig849_16362_1) or (S_latissima_F_contig178_4963_1).
- succinate + CoA + ATP ⇌ ADP + phosphate + succinyl-CoA in the cytosol. Succinate:CoA ligase (ADP-forming), encoded by (S_latissima_F_contig628_14087_1) or (S_latissima_F_contig121_1636_1).
- (S)-malate + NAD+ ⇌ oxaloacetate + NADH + H+ in the cytosol. (S)-malate:NAD+ oxidoreductase, encoded by (S_latissima_F_contig165_4368_1) or (S_latissima_F_contig376_10705_1) or (S_latissima_F_contig1076_646_1) or (S_latissima_F_contig2738_8534_1) or (S_latissima_F_contig406_11232_1).

Subsystem: reductive TCA cycle II